2-deoxy-D-ribose 1-phosphate degradation in Pediococcus acidilactici DSM 20284

Class: Carbohydrate degradation. Proteins placed by automatic annotation (unreviewed entries).

Sub-pathway: D-glyceraldehyde 3-phosphate and acetaldehyde from 2-deoxy-alpha-D-ribose 1-phosphate
Step 2 of 2: deoxyribose-phosphate aldolase (EC 4.1.2.4). Genes: deoC (HMPREF0623_1488, E0NHG5)
  2-deoxy-D-ribose 5-phosphate = D-glyceraldehyde 3-phosphate + acetaldehyde [RHEA:12821]
